Glycine cleavage in Desulfosudis oleivorans Hxd3

Genome GCF_000018405.1 (Thermodesulfobacteriota); 1 of 5 orthologous groups present.

- Lpd, Dihydrolipoyl dehydrogenase (COG1249; EC 1.8.1.4): DOLE_RS07490 (WP_012174875.1, 635 aa), DOLE_RS08215 (WP_012175018.1, 510 aa)
  N(6)-[(R)-dihydrolipoyl]-L-lysyl-[protein] + NAD(+) = N(6)-[(R)-lipoyl]-L-lysyl-[protein] + NADH + H(+)
Not found in this genome: GcvP1 (COG0403), GcvP2 (COG1003), GcvT (COG0404), GcvH (COG0509)
